Organism: Rattus norvegicus (translated from human by orthology)
Evidence: text mining, prediction, high-throughput screens or automatic expansion of pathway diagrams; not curated as such by hand

Text-mined or predicted regulation:
Transcription factors without a cited paper, each regulates transcription of [this gene product]: A6IHU9, Esr1, Zfp263 [PAZAR, DoRothEA confidence D]

Target: Dcst2
Identifier: A0A0G2K3F3